A KEGG organism pathway
Organism: Clostridium chauvoei (Prokaryotes > Bacteria > Clostridia > Clostridium)
Projected from a reference pathway through KEGG orthologs, so not all of it need apply to this organism.

Reaction sequence 1 (genes listed for only part of it):
1. GTP => 2,5-Diamino-6-(5-phospho-D-ribosylamino)pyrimidin-4(3H)-one. GTP + 4 H2O <=> Formate + 2,5-Diamino-6-(5-phospho-D-ribosylamino)pyrimidin-4(3H)-one + 2 Orthophosphate (R00425, EC 3.5.4.25). Catalysed by 3,4-dihydroxy 2-butanone 4-phosphate synthase / GTP cyclohydrolase II: BTM20_08965.
2. 2,5-Diamino-6-(5-phospho-D-ribosylamino)pyrimidin-4(3H)-one => 5-Amino-6-(5'-phosphoribosylamino)uracil. 2,5-Diamino-6-(5-phospho-D-ribosylamino)pyrimidin-4(3H)-one + H2O <=> 5-Amino-6-(5'-phosphoribosylamino)uracil + Ammonia (R03459, EC 3.5.4.26). Catalysed by diaminohydroxyphosphoribosylaminopyrimidine deaminase / 5-amino-6-(5-phosphoribosylamino)uracil reductase: BTM20_08975.
3. 5-Amino-6-(5'-phosphoribosylamino)uracil => 5-Amino-6-(5'-phospho-D-ribitylamino)uracil. 5-Amino-6-(5'-phospho-D-ribitylamino)uracil + NADP+ <=> 5-Amino-6-(5'-phosphoribosylamino)uracil + NADPH + H+ (R03458, EC 1.1.1.193). Catalysed by diaminohydroxyphosphoribosylaminopyrimidine deaminase / 5-amino-6-(5-phosphoribosylamino)uracil reductase: BTM20_08975.
4. 5-Amino-6-(5'-phospho-D-ribitylamino)uracil => 5-Amino-6-(1-D-ribitylamino)uracil. Reaction R07280. No gene is listed for this step.
5. New starting compound: D-Ribulose 5-phosphate => L-3,4-Dihydroxybutan-2-one 4-phosphate. D-Ribulose 5-phosphate <=> L-3,4-Dihydroxybutan-2-one 4-phosphate + Formate (R07281, EC 4.1.99.12). Catalysed by 3,4-dihydroxy 2-butanone 4-phosphate synthase / GTP cyclohydrolase II: BTM20_08965.
6. 5-Amino-6-(1-D-ribitylamino)uracil + L-3,4-Dihydroxybutan-2-one 4-phosphate => 6,7-Dimethyl-8-(D-ribityl)lumazine. 5-Amino-6-(1-D-ribitylamino)uracil + L-3,4-Dihydroxybutan-2-one 4-phosphate <=> 6,7-Dimethyl-8-(D-ribityl)lumazine + 2 H2O + Orthophosphate (R04457, EC 2.5.1.78). Catalysed by 6,7-dimethyl-8-ribityllumazine synthase: BTM20_08955.
7. 6,7-Dimethyl-8-(D-ribityl)lumazine => Riboflavin. 2 6,7-Dimethyl-8-(D-ribityl)lumazine <=> Riboflavin + 5-Amino-6-(1-D-ribitylamino)uracil (R00066, EC 2.5.1.9). Catalysed by riboflavin synthase: BTM20_08970.
8. Riboflavin => FMN. ATP + Riboflavin <=> ADP + FMN (R00549, EC 2.7.1.26). Catalysed by riboflavin kinase / FMN adenylyltransferase: BTM20_06885.
9. FMN => FAD. ATP + FMN <=> Diphosphate + FAD (R00161, EC 2.7.7.2). Catalysed by riboflavin kinase / FMN adenylyltransferase: BTM20_06885.

Further reactions:
  Dimethylallyl diphosphate => Dimethylallyl phosphate. Dimethylallyl diphosphate + H2O <=> Dimethylallyl phosphate + Orthophosphate (R12896, EC 3.6.1.-). Catalysed by ADP-ribose diphosphatase: BTM20_10380, BTM20_07935.
  Prenol => Dimethylallyl phosphate. Prenol + ATP <=> Dimethylallyl phosphate + ADP (R12897, EC 2.7.1.-). Catalysed by hydroxyethylthiazole kinase: BTM20_09945, BTM20_11520.

Name of this pathway: Riboflavin metabolism - Clostridium chauvoei
KEGG pathway cchv00740
Class: Metabolism > Metabolism of cofactors and vitamins
